Lysine biosynthesis - Pseudomonas oryzihabitans PRS08-11306
KEGG pathway ppsl00300
Organism: Pseudomonas oryzihabitans PRS08-11306 (Prokaryotes > Bacteria > other Gammaproteobacteria > Pseudomonas)
Genes are placed on KEGG's reference pathway by orthology. The organism may not use every step.
Class: Metabolism > Amino acid metabolism

[Lysine biosynthesis, succinyl-DAP pathway, aspartate => lysine (module M00016, complete in this genome)]
(1) L-Aspartate => 4-Phospho-L-aspartate. ATP + L-Aspartate <=> ADP + 4-Phospho-L-aspartate (R00480, EC 2.7.2.4). Catalysed by aspartate kinase: BJP27_22390.
(2) 4-Phospho-L-aspartate => L-Aspartate 4-semialdehyde. L-Aspartate 4-semialdehyde + Orthophosphate + NADP+ <=> 4-Phospho-L-aspartate + NADPH + H+ (R02291, EC 1.2.1.11). Catalysed by aspartate-semialdehyde dehydrogenase: BJP27_03665, BJP27_09215.
(3) L-Aspartate 4-semialdehyde => (2S,4S)-4-Hydroxy-2,3,4,5-tetrahydrodipicolinate. L-Aspartate 4-semialdehyde + Pyruvate <=> (2S,4S)-4-Hydroxy-2,3,4,5-tetrahydrodipicolinate + H2O (R10147, EC 4.3.3.7). Catalysed by 4-hydroxy-tetrahydrodipicolinate synthase: BJP27_23355.
(4) (2S,4S)-4-Hydroxy-2,3,4,5-tetrahydrodipicolinate => 2,3,4,5-Tetrahydrodipicolinate. 2,3,4,5-Tetrahydrodipicolinate + NAD+ + H2O <=> (2S,4S)-4-Hydroxy-2,3,4,5-tetrahydrodipicolinate + NADH + H+ (R04198, EC 1.17.1.8). Catalysed by 4-hydroxy-tetrahydrodipicolinate reductase: BJP27_16530. Alternatively: 2,3,4,5-Tetrahydrodipicolinate + NADP+ + H2O <=> (2S,4S)-4-Hydroxy-2,3,4,5-tetrahydrodipicolinate + NADPH + H+ (R04199, EC 1.17.1.8). Catalysed by 4-hydroxy-tetrahydrodipicolinate reductase: BJP27_16530.
(5) 2,3,4,5-Tetrahydrodipicolinate => N-Succinyl-2-L-amino-6-oxoheptanedioate. Succinyl-CoA + 2,3,4,5-Tetrahydrodipicolinate + H2O <=> CoA + N-Succinyl-2-L-amino-6-oxoheptanedioate (R04365, EC 2.3.1.117). Catalysed by 2,3,4,5-tetrahydropyridine-2,6-dicarboxylate N-succinyltransferase: BJP27_07580.
(6) N-Succinyl-2-L-amino-6-oxoheptanedioate <=> N-Succinyl-LL-2,6-diaminoheptanedioate. N-Succinyl-LL-2,6-diaminoheptanedioate + 2-Oxoglutarate <=> N-Succinyl-2-L-amino-6-oxoheptanedioate + L-Glutamate (R04475, EC 2.6.1.17). Catalysed by N-succinyldiaminopimelate aminotransferase: BJP27_20850.
(7) N-Succinyl-LL-2,6-diaminoheptanedioate => LL-2,6-Diaminoheptanedioate. N-Succinyl-LL-2,6-diaminoheptanedioate + H2O <=> Succinate + LL-2,6-Diaminoheptanedioate (R02734, EC 3.5.1.18). Catalysed by succinyl-diaminopimelate desuccinylase: BJP27_19700.
(8) LL-2,6-Diaminoheptanedioate <=> meso-2,6-Diaminoheptanedioate (R02735, EC 5.1.1.7). Catalysed by diaminopimelate epimerase: BJP27_15660.
(9) meso-2,6-Diaminoheptanedioate => L-Lysine. meso-2,6-Diaminoheptanedioate <=> L-Lysine + CO2 (R00451, EC 4.1.1.20). Catalysed by diaminopimelate decarboxylase: BJP27_15665.

[Further reactions]
2-Oxoadipate <=> L-2-Aminoadipate. L-2-Aminoadipate + 2-Oxoglutarate <=> 2-Oxoadipate + L-Glutamate (R01939, EC 2.6.1.39). Catalysed by 2-aminoadipate transaminase: BJP27_02770.
meso-2,6-Diaminoheptanedioate => UDP-N-acetylmuramoyl-L-alanyl-gamma-D-glutamyl-meso-2,6-diaminopimelate. ATP + UDP-N-acetylmuramoyl-L-alanyl-D-glutamate + meso-2,6-Diaminoheptanedioate <=> ADP + Orthophosphate + UDP-N-acetylmuramoyl-L-alanyl-gamma-D-glutamyl-meso-2,6-diaminopimelate (R02788, EC 6.3.2.13). Catalysed by UDP-N-acetylmuramoyl-L-alanyl-D-glutamate--2,6-diaminopimelate ligase: BJP27_08895.
UDP-N-acetylmuramoyl-L-alanyl-gamma-D-glutamyl-meso-2,6-diaminopimelate => UDP-N-acetylmuramoyl-L-alanyl-D-glutamyl-6-carboxy-L-lysyl-D-alanyl-D-alanine. ATP + UDP-N-acetylmuramoyl-L-alanyl-gamma-D-glutamyl-meso-2,6-diaminopimelate + D-Alanyl-D-alanine <=> ADP + Orthophosphate + UDP-N-acetylmuramoyl-L-alanyl-D-glutamyl-6-carboxy-L-lysyl-D-alanyl-D-alanine (R04617, EC 6.3.2.10). Catalysed by UDP-N-acetylmuramoyl-tripeptide--D-alanyl-D-alanine ligase: BJP27_08890.
L-Homoserine <=> L-Aspartate 4-semialdehyde. L-Homoserine + NAD+ <=> L-Aspartate 4-semialdehyde + NADH + H+ (R01773, EC 1.1.1.3). Catalysed by homoserine dehydrogenase: BJP27_09355.
L-Homoserine <=> L-Aspartate 4-semialdehyde. L-Homoserine + NADP+ <=> L-Aspartate 4-semialdehyde + NADPH + H+ (R01775, EC 1.1.1.3). Catalysed by homoserine dehydrogenase: BJP27_09355.

[Modules complete in this genome]
Lysine biosynthesis, succinyl-DAP pathway, aspartate => lysine (M00016)
